Glycerol degradation via glycerol kinase pathway in Weissella soli

Class: Polyol metabolism. Proteins placed by automatic annotation (unreviewed entries).

Sub-pathway: sn-glycerol 3-phosphate from glycerol
Step 1 of 1: glycerol kinase (EC 2.7.1.30). Genes: glpK (DFP99_0506, A0A288Q9E5)
  glycerol + ATP = sn-glycerol 3-phosphate + ADP + H(+) [RHEA:21644]
